Organism: Brachypodium distachyon
Source: BrachypodiumCyc table of 20230103 (computationally predicted pathway/genome database)

Reactions in order:
1. H2O + α-D-glucopyranose 1-phosphate => phosphate + D-glucopyranose (EC 3.1.3.10; location: periplasm (sensu Gram-negative Bacteria), cytosol)
   enzyme: glucose-1-phosphatase, encoded by Bradi3g33880, Bradi3g13680, Bradi2g49310, Bradi1g51860, Bradi1g51840, Bradi1g41820
2. a ubiquinone [inner membrane (sensu Gram-negative Bacteria)] + D-glucopyranose [out] => a ubiquinol [inner membrane (sensu Gram-negative Bacteria)] + D-glucono-1,5-lactone [out] (EC 1.1.5.2; location: inner membrane (sensu Gram-negative Bacteria))
   enzyme: glucose dehydrogenase, encoded by Bradi1g12040, Bradi1g54720, Bradi4g07210, Bradi4g07217, Bradi4g07240, Bradi4g07248, Bradi4g07257
3. D-glucono-1,5-lactone + H2O => H+ + D-gluconate (EC 3.1.1.17; spontaneous)
4. D-glucopyranose + ATP => D-glucopyranose 6-phosphate + ADP + H+ (EC 2.7.1.1, 2.7.1.2)
   enzyme: glucokinase, encoded by Bradi2g05670, Bradi2g48547
   follows step 1
5. α-D-glucopyranose 1-phosphate <=> D-glucopyranose 6-phosphate (EC 5.4.2.2)
   enzyme: phosphoglucomutase, encoded by Bradi1g11440, Bradi1g28790, Bradi1g41957, Bradi3g22930

Genes (19): Bradi3g33880, Bradi3g13680, Bradi2g49310, Bradi1g51860, Bradi1g51840, Bradi1g41820, Bradi1g12040, Bradi1g54720, Bradi4g07210, Bradi4g07217, Bradi4g07240, Bradi4g07248, Bradi4g07257, Bradi2g05670, Bradi2g48547, Bradi1g11440, Bradi1g28790, Bradi1g41957, Bradi3g22930

Pathway name: glucose and glucose-1-phosphate degradation

Identifier: GLUCOSE1PMETAB-PWY
Pathway class: Sugar Degradation
Linked pathways: α-D-glucopyranose 1-phosphate -> glycogen degradation I -> D-galactose degradation I (Leloir pathway)
Evidence in the reference record: experimental

Summary (from the reference record of this pathway):
General Background

It is well known that Escherichia coli can use glucose as a sole source of carbon and energy. The D isomer of glucose is widely found in nature and the β-D-glucopyranose anomer is predominant in aqueous solution [Franks87]. Exogenous β-D-glucopyranose enters the cell through outer membrane porins and is then actively transported into the cell via the inner membrane phosphotransferase system (PTS) which transforms it into β-D-glucose 6-phosphate as it crosses the cell membrane. β-D-glucose 6-phosphate is also produced biosynthetically during gluconeogenesis. β-D-glucose 6-phosphate is one of the basic precursor metabolites for biosynthetic pathways. It is also a substrate for the central degradative pathways glycolysis and the pentose phosphate cycle.

Escherichia coli can also grow on exogenously supplied glucose-1-phosphate (minimal medium containing glucose 1-phosphate) as sole carbon source [PMID 1648777]. Endogenous α-D-glucopyranose 1-phosphate is an intermediate in the metabolism of glycogen and D-galactose. It is a building block for the sugar nucleotide UDP-α-D-glucose, which is used in some biosynthetic pathways. Reviewed by Mayer, C. and W. Boos in [ECOSAL] (see below).

About This Pathway

The dashed line connecting D-glucose with β-D-glucopyranose is meant to show that the pathway is possible, but incompletely defined. The anomeric form (α or β) of the D-glucose product of EC 3.1.3.10 is not specified by the EC and it was not found in the literature for the indicated phosphatases. However, if α-D-glucopyranose is produced, it may either spontaneously convert to β-D-glucopyranose, or Escherichia coli aldose-1-epimerase (mutarotase, EC 5.1.3.3) could convert it to β-D-glucopyranose [PMID 7966338] and in [PMID 4711601].

Substrates β-D-glucopyranose and α-D-glucopyranose 1-phosphate may be derived from exogenous sources, or endogenously produced, as indicated by the input pathway links. In general, the ability to utilize sugars and their modes of utilization are strain-dependent in Escherichia coli.

Exogenous β-D-glucopyranose uptake via the PTS curbs the utilization of other exogenous sugars, which is known as the glucose effect. This effect is lost if β-D-glucopyranose becomes limiting. Under these conditions β-D-glucopyranose can also enter the cell without phosphorylation, via outer membrane porins and the Mgl ABC transporter (not shown).

Endogenous β-D-glucopyranose can be produced by pathways for the degradation of glucose-containing disaccharides such as maltose (see pathway glycogen degradation I) α,α-trehalose, α-lactose and melibiose, as shown in the pathway links. In contrast to exogenous β-D-glucopyranose which is phosphorylated by the PTS, endogenous β-D-glucopyranose is phosphorylated by glucokinase before entering central metabolism, as shown in the pathway links (in [PMID 9023215]). More recently, a role for glucokinase and glucose in a complex regulatory mechanism for maltose utilization involving Glk, MalT, Mlc and PtsG has been proposed [PMID 19028900].

It is possible that high levels of β-D-glucopyranose could accumulate inside the cell under certain conditions. It has been shown that the maltose acetyltransferase product of gene maa efficiently acetylates both maltose and β-D-glucopyranose (not shown). Evidence suggests that acetylation could be a detoxification mechanism in which acetylated β-D-glucopyranose diffuses from the cell [PMID 7012137, 1856235].

There is evidence that β-D-glucopyranose can be oxidized to D-glucono-1,5-lactone (glucono-δ-lactone) by inner membrane glucose dehydrogenase. However, the fate of the D-glucono-1,5-lactone remains unclear. It has been reported that membrane vesicles from glucose-grown Escherichia coli oxidized glucose to gluconate in the presence of pyrroloquinoline quinone, a cofactor for glucose dehydrogenase [PMID 3926746]. A gluconolactonase (EC 3.1.1.17) has been partially characterized in Escherichia coli, but its D-gluconate product was not specifically identified [PMID 4625870] and no gene encoding this enzyme has been identified. D-gluconate can be degraded by a glucose utilization pathway that was described early [PMID 14882337], as shown in the pathway link. In addition, more recent work suggested possible excretion of D-gluconate although this compound was not specifically identified [PMID 20215780].

α-D-glucopyranose 1-phosphate is reversibly converted by phosphoglucomutase to α-D-glucose 6-phosphate. α-D-glucopyranose 1-phosphate is used in glycogen biosynthesis (see glycogen biosynthesis I (from ADP-D-Glucose)) and is produced during glycogen degradation (see glycogen degradation I). α-D-glucose 6-phosphate may spontaneously convert to β-D-glucose 6-phosphate in the physiological pH range [PMID 14275652]. In addition, a glucose-6-phosphate 1-epimerase had been identified in Escherichia coli ATCC 9637 that could catalyze this production of β-D-glucose 6-phosphate.

Several phosphatases may catalyze the production of D-glucose (anomeric form unspecified) from α-D-glucopyranose 1-phosphate. The product of gene agp is a periplasmic enzyme that scavenges glucose and allows Escherichia coli to grow with glucose-1-phosphate as sole carbon source [PMID 1648777] and in [PMID 12782623].

Reviewed in Mayer, C. and W. Boos (2005) "Hexose/Pentose and Hexitol/Pentitol Metabolism." EcoSal module 3.4.1 [ECOSAL].
